Pyridoxine 5'-phosphate biosynthesis in Thiomonas delicata

Class: Cofactor biosynthesis. Proteins placed by automatic annotation (unreviewed entries).

Sub-pathway: pyridoxine 5'-phosphate from D-erythrose 4-phosphate
Step 3 of 5: phosphoserine transaminase (EC 2.6.1.52). Genes: serC (THIARS_71038, A0A238D7V2)
  4-(phosphooxy)-L-threonine + 2-oxoglutarate = (R)-3-hydroxy-2-oxo-4-phosphooxybutanoate + L-glutamate [RHEA:16573]
  O-phospho-L-serine + 2-oxoglutarate = 3-phosphooxypyruvate + L-glutamate [RHEA:14329]
Step 5 of 5: pyridoxine 5'-phosphate synthase (EC 2.6.99.2). Genes: pdxJ (THIARS_70276, A0A238D5S8)
  3-amino-2-oxopropyl phosphate + 1-deoxy-D-xylulose 5-phosphate = pyridoxine 5'-phosphate + phosphate + 2 H2O + H(+) [RHEA:15265]
